Glycosylphosphatidylinositol-anchor biosynthesis in Kribbella kalugense

Class: Glycolipid biosynthesis. Proteins placed by automatic annotation (unreviewed entries).

Other members. Genes: EV650_4643 (A0A4R7ZKQ7)
